# alpha-Linolenic acid metabolism - Magnolia sinica
KEGG pathway msin00592
Organism: Magnolia sinica (Eukaryotes > Plants > other Core angiosperms > Magnolia family)
Projected from a reference pathway through KEGG orthologs, so not all of it need apply to this organism.
Class: Metabolism > Lipid metabolism

[Jasmonic acid biosynthesis (module M00113, complete in this genome)]
1) (9Z,12Z,15Z)-Octadecatrienoic acid => 13(S)-HPOT. (9Z,12Z,15Z)-Octadecatrienoic acid + Oxygen <=> 13(S)-HPOT (R07869, EC 1.13.11.12). Catalysed by lipoxygenase: 131220126, 131220137, 131220147, 131238960, 131227184, 131240112, 131246298.
2) 13(S)-HPOT => (9Z,15Z)-(13S)-12,13-Epoxyoctadeca-9,11,15-trienoic acid. 13(S)-HPOT <=> (9Z,15Z)-(13S)-12,13-Epoxyoctadeca-9,11,15-trienoic acid + H2O (R07863, EC 4.2.1.92). Catalysed by hydroperoxide dehydratase: 131229324, 131229349, 131242190, 131229679, 131218584.
3) (9Z,15Z)-(13S)-12,13-Epoxyoctadeca-9,11,15-trienoic acid <=> (9S,13S,15Z)-12-Oxophyto-10,15-dienoate (R03402, EC 5.3.99.6). Catalysed by allene oxide cyclase: 131237582, 131234991.
4) (9S,13S,15Z)-12-Oxophyto-10,15-dienoate => (9S,13S,15Z)-12-Oxo-10,11-dihydrophyto-15-enoate. (9S,13S,15Z)-12-Oxo-10,11-dihydrophyto-15-enoate + NADP+ <=> (9S,13S,15Z)-12-Oxophyto-10,15-dienoate + NADPH + H+ (R03401, EC 1.3.1.42). Catalysed by 12-oxophytodienoic acid reductase: 131236731, 131236732, 131236734, 131236735, 131236736, 131236738, 131236742, 131236743, 131251701, 131242795, 131244083, 131244087.
5) (9S,13S,15Z)-12-Oxo-10,11-dihydrophyto-15-enoate => OPC8-CoA. ATP + (9S,13S,15Z)-12-Oxo-10,11-dihydrophyto-15-enoate + CoA <=> AMP + Diphosphate + OPC8-CoA (R07887, EC 6.2.1.-). Catalysed by OPC-8:0 CoA ligase 1: 131225295, 131240691, 131243258, 131243279, 131243280.
6) OPC8-CoA => trans-2-Enoyl-OPC8-CoA. OPC8-CoA + FAD <=> trans-2-Enoyl-OPC8-CoA + FADH2 (R07888, EC 1.3.3.6). Catalysed by acyl-CoA oxidase: 131248230, 131223602, 131241107, 131242241.
7) trans-2-Enoyl-OPC8-CoA => 3-Oxo-OPC8-CoA. 3-Hydroxy-OPC8-CoA <=> trans-2-Enoyl-OPC8-CoA + H2O (R07889, EC 4.2.1.17). Catalysed by enoyl-CoA hydratase/3-hydroxyacyl-CoA dehydrogenase: 131225562, 131225563, 131257096, 131231197. Alternatively: 3-Hydroxy-OPC8-CoA + NAD+ <=> 3-Oxo-OPC8-CoA + NADH + H+ (R07890, EC 1.1.1.211, 1.1.1.35). Catalysed by enoyl-CoA hydratase/3-hydroxyacyl-CoA dehydrogenase: 131225562, 131225563, 131257096, 131231197.
8) 3-Oxo-OPC8-CoA => OPC6-CoA. OPC6-CoA + Acetyl-CoA <=> CoA + 3-Oxo-OPC8-CoA (R07891, EC 2.3.1.16). Catalysed by acetyl-CoA acyltransferase 1: 131240692, 131240693, 131245691, 131246961.
9) OPC6-CoA => trans-2-Enoyl-OPC6-CoA. OPC6-CoA + FAD <=> trans-2-Enoyl-OPC6-CoA + FADH2 (R07892, EC 1.3.3.6). Catalysed by acyl-CoA oxidase: 131248230, 131223602, 131241107, 131242241.
10) trans-2-Enoyl-OPC6-CoA => 3-Oxo-OPC6-CoA. 3-Hydroxy-OPC6-CoA <=> trans-2-Enoyl-OPC6-CoA + H2O (R07893, EC 4.2.1.17). Catalysed by enoyl-CoA hydratase/3-hydroxyacyl-CoA dehydrogenase: 131225562, 131225563, 131257096, 131231197. Alternatively: 3-Hydroxy-OPC6-CoA + NAD+ <=> 3-Oxo-OPC6-CoA + NADH + H+ (R07894, EC 1.1.1.211, 1.1.1.35). Catalysed by enoyl-CoA hydratase/3-hydroxyacyl-CoA dehydrogenase: 131225562, 131225563, 131257096, 131231197.
11) 3-Oxo-OPC6-CoA => OPC4-CoA. OPC4-CoA + Acetyl-CoA <=> CoA + 3-Oxo-OPC6-CoA (R07895, EC 2.3.1.16). Catalysed by acetyl-CoA acyltransferase 1: 131240692, 131240693, 131245691, 131246961.
12) OPC4-CoA => trans-2-Enoyl-OPC4-CoA. OPC4-CoA + FAD <=> trans-2-Enoyl-OPC4-CoA + FADH2 (R07896, EC 1.3.3.6). Catalysed by acyl-CoA oxidase: 131248230, 131223602, 131241107, 131242241.
13) trans-2-Enoyl-OPC4-CoA => 3-Oxo-OPC4-CoA. 3-Hydroxy-OPC4-CoA <=> trans-2-Enoyl-OPC4-CoA + H2O (R07897, EC 4.2.1.17). Catalysed by enoyl-CoA hydratase/3-hydroxyacyl-CoA dehydrogenase: 131225562, 131225563, 131257096, 131231197. Alternatively: 3-Hydroxy-OPC4-CoA + NAD+ <=> 3-Oxo-OPC4-CoA + NADH + H+ (R07898, EC 1.1.1.211, 1.1.1.35). Catalysed by enoyl-CoA hydratase/3-hydroxyacyl-CoA dehydrogenase: 131225562, 131225563, 131257096, 131231197.
14) 3-Oxo-OPC4-CoA => (+)-7-Isojasmonic acid CoA. (+)-7-Isojasmonic acid CoA + Acetyl-CoA <=> CoA + 3-Oxo-OPC4-CoA (R07899, EC 2.3.1.16). Catalysed by acetyl-CoA acyltransferase 1: 131240692, 131240693, 131245691, 131246961.
15) (+)-7-Isojasmonic acid CoA => (+)-7-Isojasmonic acid. Reaction R07902. No gene is listed for this step.

[Further reactions]
(9Z,12Z,15Z)-Octadecatrienoic acid => 9(S)-HPOT. (9Z,12Z,15Z)-Octadecatrienoic acid + Oxygen <=> 9(S)-HPOT (R07864, EC 1.13.11.12). Catalysed by lipoxygenase: 131220126, 131220137, 131220147, 131238960, 131227184, 131240112, 131246298.
9(S)-HPOT => 9,10-EOT. 9(S)-HPOT <=> 9,10-EOT + H2O (R07865, EC 4.2.1.92). Catalysed by hydroperoxide dehydratase: 131229324, 131229349, 131242190, 131229679, 131218584.
9(S)-HPOT => 3,6-Nonadienal + 9-Oxononanoic acid. 9(S)-HPOT <=> 9-Oxononanoic acid + 3,6-Nonadienal (R07868). Catalysed by hydroperoxide lyase: 131240713.
(9Z,12Z,15Z)-Octadecatrienoic acid => 2(R)-HPOT. (9Z,12Z,15Z)-Octadecatrienoic acid + Oxygen <=> 2(R)-HPOT (R12775, EC 1.13.11.92). Catalysed by fatty acid alpha-dioxygenase: 131218908, 131218912, 131218913, 131235421, 131218050.
13(S)-HPOT => 3-Hexenal + 12-Oxo-9(Z)-dodecenoic acid. 13(S)-HPOT <=> 12-Oxo-9(Z)-dodecenoic acid + 3-Hexenal (R07870). Catalysed by hydroperoxide lyase: 131240713.
3-Hexenal => 3-Hexenol. 3-Hexenal + NADH + H+ <=> 3-Hexenol + NAD+ (R10783, EC 1.1.1.1). Catalysed by alcohol dehydrogenase class-P: 131236524, 131240703, 131240704, 131240811, 131218297.
9-Hydroxy-12-oxo-10(E),15(Z)-octadecadienoic acid => 9-Hydroxy-12-oxo-15(Z)-octadecenoic acid. 9-Hydroxy-12-oxo-10(E),15(Z)-octadecadienoic acid + NADPH + H+ <=> 9-Hydroxy-12-oxo-15(Z)-octadecenoic acid + NADP+ (R12141, EC 1.3.1.-). Catalysed by chloroplastic oxoene reductase: 131239615, 131239616.
Phosphatidylcholine => (9Z,12Z,15Z)-Octadecatrienoic acid. Phosphatidylcholine + H2O <=> 1-Acyl-sn-glycero-3-phosphocholine + (9Z,12Z,15Z)-Octadecatrienoic acid (R07859, EC 3.1.1.4). Catalysed by secretory phospholipase A2: 131251462; TAG lipase / steryl ester hydrolase / phospholipase A2 / LPA acyltransferase: 131250794.
Phosphatidylcholine => (9Z,12Z,15Z)-Octadecatrienoic acid. Phosphatidylcholine + H2O <=> 2-Acyl-sn-glycero-3-phosphocholine + (9Z,12Z,15Z)-Octadecatrienoic acid (R07860, EC 3.1.1.32). Catalysed by phospholipase A1: 131249854; phospholipase A1: 131221012, 131240032.

[Modules complete in this genome]
Jasmonic acid biosynthesis (M00113)
